Pathway: Aminoacyl-tRNA biosynthesis - Nocardiopsis sp. LDBS0036
KEGG pathway nocb00970
Organism: Nocardiopsis sp. LDBS0036 (Prokaryotes > Bacteria > Actinomycetota > Nocardiopsis)
Derived from the reference map by orthology, which does not show that the pathway is active here.
Only part of this genome's gene assignments is listed here.
Class: Genetic Information Processing > Translation

## Reactions
- L-Tyrosine => L-Tyrosyl-tRNA(Tyr). ATP + L-Tyrosine + tRNA(Tyr) <=> AMP + Diphosphate + L-Tyrosyl-tRNA(Tyr) (R02918, EC 6.1.1.1). Catalysed by tyrosyl-tRNA synthetase: tyrS (UIS43_08870).
- L-Alanine => L-Alanyl-tRNA. ATP + L-Alanine + tRNA(Ala) <=> AMP + Diphosphate + L-Alanyl-tRNA (R03038, EC 6.1.1.7). Catalysed by alanyl-tRNA synthetase: alaS (UIS43_09040).
- L-Arginine => L-Arginyl-tRNA(Arg). ATP + L-Arginine + tRNA(Arg) <=> AMP + Diphosphate + L-Arginyl-tRNA(Arg) (R03646, EC 6.1.1.19). Catalysed by arginyl-tRNA synthetase: argS (UIS43_14455).
- L-Asparaginyl-tRNA(Asn) => L-Aspartyl-tRNA(Asn). L-Asparaginyl-tRNA(Asn) + L-Glutamate + Orthophosphate + ADP <=> L-Aspartyl-tRNA(Asn) + L-Glutamine + ATP + H2O (R04212, EC 6.3.5.6). Catalysed by aspartyl-tRNA(Asn)/glutamyl-tRNA(Gln) amidotransferase subunit A: UIS43_17365, gatA (UIS43_22365); aspartyl-tRNA(Asn)/glutamyl-tRNA(Gln) amidotransferase subunit B: gatB (UIS43_22395); aspartyl-tRNA(Asn)/glutamyl-tRNA(Gln) amidotransferase subunit C: gatC (UIS43_22360).
- L-Cysteine => L-Cysteinyl-tRNA(Cys). ATP + L-Cysteine + tRNA(Cys) <=> AMP + Diphosphate + L-Cysteinyl-tRNA(Cys) (R03650, EC 6.1.1.16). Catalysed by cysteinyl-tRNA synthetase: cysS (UIS43_15215).
- Glutaminyl-tRNA => L-Glutamyl-tRNA(Gln). Glutaminyl-tRNA + L-Glutamate + Orthophosphate + ADP <=> L-Glutamyl-tRNA(Gln) + L-Glutamine + ATP + H2O (R03905, EC 6.3.5.7). Catalysed by aspartyl-tRNA(Asn)/glutamyl-tRNA(Gln) amidotransferase subunit A: UIS43_17365, gatA; aspartyl-tRNA(Asn)/glutamyl-tRNA(Gln) amidotransferase subunit B: gatB; aspartyl-tRNA(Asn)/glutamyl-tRNA(Gln) amidotransferase subunit C: gatC.
- Glycine => Glycyl-tRNA(Gly). ATP + Glycine + tRNA(Gly) <=> AMP + Diphosphate + Glycyl-tRNA(Gly) (R03654, EC 6.1.1.14). Catalysed by glycyl-tRNA synthetase: UIS43_25425.
- L-Histidine => L-Histidyl-tRNA(His). ATP + L-Histidine + tRNA(His) <=> AMP + Diphosphate + L-Histidyl-tRNA(His) (R03655, EC 6.1.1.21). Catalysed by histidyl-tRNA synthetase: hisS (UIS43_11715).
- L-Isoleucine => L-Isoleucyl-tRNA(Ile). ATP + L-Isoleucine + tRNA(Ile) <=> AMP + Diphosphate + L-Isoleucyl-tRNA(Ile) (R03656, EC 6.1.1.5). Catalysed by isoleucyl-tRNA synthetase: ileS (UIS43_26285).
- L-Leucine => L-Leucyl-tRNA. ATP + L-Leucine + tRNA(Leu) <=> AMP + Diphosphate + L-Leucyl-tRNA (R03657, EC 6.1.1.4). Catalysed by leucyl-tRNA synthetase: leuS (UIS43_10305).
- L-Lysine => L-Lysyl-tRNA. ATP + L-Lysine + tRNA(Lys) <=> AMP + Diphosphate + L-Lysyl-tRNA (R03658, EC 6.1.1.6). Catalysed by lysyl-tRNA synthetase, class II: lysX (UIS43_20545).
- L-Methionine => L-Methionyl-tRNA. ATP + L-Methionine + tRNA(Met) <=> AMP + Diphosphate + L-Methionyl-tRNA (R03659, EC 6.1.1.10). Catalysed by methionyl-tRNA synthetase: metG (UIS43_14020).
- L-Methionyl-tRNA + 10-Formyltetrahydrofolate <=> Tetrahydrofolate + N-Formylmethionyl-tRNA (R03940, EC 2.1.2.9). Catalysed by methionyl-tRNA formyltransferase: fmt (UIS43_26020), UIS43_27695.
- L-Phenylalanine => L-Phenylalanyl-tRNA(Phe). ATP + L-Phenylalanine + tRNA(Phe) <=> AMP + Diphosphate + L-Phenylalanyl-tRNA(Phe) (R03660, EC 6.1.1.20). Catalysed by phenylalanyl-tRNA synthetase alpha chain: pheS (UIS43_08995); phenylalanyl-tRNA synthetase beta chain: pheT (UIS43_08990).
- L-Proline => L-Prolyl-tRNA(Pro). ATP + L-Proline + tRNA(Pro) <=> AMP + Diphosphate + L-Prolyl-tRNA(Pro) (R03661, EC 6.1.1.15). Catalysed by prolyl-tRNA synthetase: UIS43_11665.
- L-Serine => L-Seryl-tRNA(Ser). ATP + L-Serine + tRNA(Ser) <=> AMP + Diphosphate + L-Seryl-tRNA(Ser) (R03662, EC 6.1.1.11). Catalysed by seryl-tRNA synthetase: serS (UIS43_18440).
- L-Threonine => L-Threonyl-tRNA(Thr). ATP + L-Threonine + tRNA(Thr) <=> AMP + Diphosphate + L-Threonyl-tRNA(Thr) (R03663, EC 6.1.1.3). Catalysed by threonyl-tRNA synthetase: thrS (UIS43_09960).
- L-Tryptophan => L-Tryptophanyl-tRNA(Trp). ATP + L-Tryptophan + tRNA(Trp) <=> AMP + Diphosphate + L-Tryptophanyl-tRNA(Trp) (R03664, EC 6.1.1.2). Catalysed by tryptophanyl-tRNA synthetase: UIS43_23460.
- L-Valine => L-Valyl-tRNA(Val). ATP + L-Valine + tRNA(Val) <=> AMP + Diphosphate + L-Valyl-tRNA(Val) (R03665, EC 6.1.1.9). Catalysed by valyl-tRNA synthetase: valS (UIS43_08045).
- L-Aspartate => L-Aspartyl-tRNA(Asp). tRNA(Asp) + L-Aspartate + ATP <=> L-Aspartyl-tRNA(Asp) + Diphosphate + AMP (R05577, EC 6.1.1.12). Catalysed by aspartyl-tRNA synthetase: aspS (UIS43_09075).
- L-Glutamate => L-Glutamyl-tRNA(Glu). tRNA(Glu) + L-Glutamate + ATP <=> L-Glutamyl-tRNA(Glu) + Diphosphate + AMP (R05578, EC 6.1.1.17). Catalysed by glutamyl-tRNA synthetase: gltX (UIS43_22455).
- L-Serine => L-Seryl-tRNA(Sec). ATP + L-Serine + tRNA(Sec) <=> AMP + Diphosphate + L-Seryl-tRNA(Sec) (R08218, EC 6.1.1.11). Catalysed by seryl-tRNA synthetase: serS.

## Other genes on the map
- UIS43_15825: tRNA-Phe [K14231]
